Organism: Neisseria animalis. Proteins placed by automatic annotation (unreviewed entries).

Member: aconitate hydratase (EC 4.2.1.3); 2-methylisocitrate dehydratase (EC 4.2.1.99). Genes: acnB (D0T90_07855, A0A5P3MUR6)
  citrate = D-threo-isocitrate [RHEA:10336]
  (2S,3R)-3-hydroxybutane-1,2,3-tricarboxylate = 2-methyl-cis-aconitate + H2O [RHEA:17941]
Member: methylisocitrate lyase (EC 4.1.3.30). Genes: prpB (D0T90_01670, A0A5P3MTG8)
  (2S,3R)-3-hydroxybutane-1,2,3-tricarboxylate = pyruvate + succinate [RHEA:16809]

Pathway: propanoate degradation (organic acid metabolism) in Neisseria animalis.
